# Photosynthesis > photophosphorylation > photosystem II > PS-II complex > oxygen-evolving center (OEC) extrinsic components > component OEC23/PsbP

Organism: Brassica napus
Source: MapMan bin assignment (PLAZA 5.0)

Genes assigned to this bin (8):
A05p14800, A10p05270, A08p35900, A09p66850, C08p51070, C04p19800, C05p04870, C08p02670

Identifier: 1.1.1.2.2.2
Parent bin: Photosynthesis > photophosphorylation > photosystem II > PS-II complex > oxygen-evolving center (OEC) extrinsic components
